Organism: Setaria viridis
Source: MapMan bin assignment (PLAZA 5.0)

Genes assigned to this bin (1):
- LOC117864147 (28 kDa ribonucleoprotein, chloroplastic)

MapMan bin: RNA processing > organelle machinery > plastidial mRNA stabilisation > ribonucleoprotein (CP33b)
Identifier: 16.11.2.4
Parent bin: RNA processing > organelle machinery > plastidial mRNA stabilisation
